Organism: Flavobacterium cucumis. Proteins placed by automatic annotation (unreviewed entries).

Sub-pathway: CMP-3-deoxy-D-manno-octulosonate from 3-deoxy-D-manno-octulosonate and CTP
Step 1 of 1: 3-deoxy-manno-octulosonate cytidylyltransferase (EC 2.7.7.38). Genes: kdsB (SAMN05443547_2552, A0A1M7ZZ72)
  3-deoxy-alpha-D-manno-oct-2-ulosonate + CTP = CMP-3-deoxy-beta-D-manno-octulosonate + diphosphate [RHEA:23448]

Pathway: CMP-3-deoxy-D-manno-octulosonate biosynthesis (nucleotide-sugar biosynthesis) in Flavobacterium cucumis.
